# Inositol phosphate metabolism - Pseudoxanthomonas koreensis
KEGG pathway pkq00562
Organism: Pseudoxanthomonas koreensis (Prokaryotes > Bacteria > other Gammaproteobacteria > Pseudoxanthomonas)
Projected from a reference pathway through KEGG orthologs, so not all of it need apply to this organism.
Only part of this genome's gene assignments is listed here.
Class: Metabolism > Carbohydrate metabolism

Reactions
* Glycerone phosphate => D-Glyceraldehyde 3-phosphate. D-Glyceraldehyde 3-phosphate <=> Glycerone phosphate (R01015, EC 5.3.1.1). Catalysed by triosephosphate isomerase (TIM): tpiA (ACEJ41_05485).
